Organism: Drosophila melanogaster. Proteins placed by automatic annotation (unreviewed entries).

Other members. Genes: Kyat (CG6950, Q8IGP9)

Pathway: L-kynurenine degradation (amino-acid degradation) in Drosophila melanogaster.
